Organism: Gimibacter soli 6D33, genome GCF_028463845.1 (Alphaproteobacteria); 10 of 11 orthologous groups of one pathway present.

- MurA, UDP-N-acetylglucosamine enolpyruvyl transferase (COG0766; EC 2.5.1.7): PH603_RS03700 (WP_289504592.1, 427 aa)
- MurB, UDP-N-acetylmuramate dehydrogenase (COG0812; 1.3.1.98): PH603_RS06730 (WP_289505268.1, 311 aa)
- MurC, UDP-N-acetylmuramate-alanine ligase (COG0773; EC 6.3.2.8): PH603_RS06725 (WP_289505266.1, 471 aa)
- MurD, UDP-N-acetylmuramoylalanine-D-glutamate ligase (COG0771; EC 6.3.2.9): PH603_RS06710 (WP_289505263.1, 453 aa)
- MurE, UDP-N-acetylmuramyl tripeptide synthase (COG0769; EC 6.3.2.13): PH603_RS06695 (WP_289505258.1, 478 aa)
- MurF, UDP-N-acetylmuramyl pentapeptide synthase (COG0770; EC 6.3.2.10): PH603_RS02060 (WP_289504260.1, 540 aa), PH603_RS06700 (WP_289505260.1, 473 aa)
- Rfe, UDP-N-acetylmuramyl pentapeptide phosphotransferase/UDP-N-acetylglucosamine-1-phosphate transferase (COG0472; EC 2.7.8.13): PH603_RS06705 (WP_289505262.1, 358 aa), PH603_RS12650 (WP_289502901.1, 340 aa)
- MurG, UDP-N-acetylglucosamine:LPS N-acetylglucosamine transferase (COG0707; EC 2.4.1.227): PH603_RS06720 (WP_289505265.1, 370 aa)
- MurI, Glutamate racemase (COG0796; EC 5.1.1.3): PH603_RS15600 (WP_289503683.1, 290 aa)
- DdlA, D-alanine-D-alanine ligase (COG1181; EC 6.3.2.4): PH603_RS02050 (WP_289504258.1, 407 aa), PH603_RS02265 (WP_289504300.1, 617 aa), PH603_RS04090 (WP_289504676.1, 353 aa)
Not found in this genome: Alr (COG0787)

Pathway or system: Mureine biosynthesis.
